# Amino acid metabolism > degradation > lysine > D-2-hydroxyglutarate dehydrogenase

Organism: Glycine max
Source: MapMan bin assignment (PLAZA 5.0)

Genes assigned to this bin (1):
- LOC100811898 (D-2-hydroxyglutarate dehydrogenase, mitochondrial)

Identifier: 4.2.4.4
Parent bin: Amino acid metabolism > degradation > lysine
